GMP biosynthesis in Facklamia hominis CCUG 36813

Class: Purine metabolism. Proteins placed by automatic annotation (unreviewed entries).

Sub-pathway: GMP from XMP (L-Gln route)
Step 1 of 1: GMP synthase (glutamine-hydrolyzing) (EC 6.3.5.2). Genes: guaA (HMPREF9706_01273, K1LYF5)
  XMP + L-glutamine + ATP + H2O = GMP + L-glutamate + AMP + diphosphate + 2 H(+) [RHEA:11680]
